Organism: Citrus clementina
Source: MapMan bin assignment (PLAZA 5.0)

Genes assigned to this bin (1):
- LOC18044750 (50S ribosomal protein L10, chloroplastic)

MapMan bin: Protein biosynthesis > organelle machinery > plastidial ribosome > large ribosomal subunit proteome > component psRPL10 or mtRPL10
Identifier: 17.7.2.1.8
Parent bin: Protein biosynthesis > organelle machinery > plastidial ribosome > large ribosomal subunit proteome
